Organism: Priestia filamentosa. Proteins placed by automatic annotation (unreviewed entries).

Member. Genes: BEH_04720 (A0A0H4KN34)
  (3R)-3-hydroxybutanoyl-CoA + [(3R)-hydroxybutanoate](n) = [(3R)-hydroxybutanoate](n+1) + CoA [RHEA:15405]

Pathway: poly-(R)-3-hydroxybutanoate biosynthesis (biopolymer metabolism) in Priestia filamentosa.
